Pentose phosphate pathway in Saccharopolyspora terrae

Class: Carbohydrate degradation. Proteins placed by automatic annotation (unreviewed entries).

Sub-pathway: D-ribose 5-phosphate from D-ribulose 5-phosphate (non-oxidative stage)
Step 1 of 1: ribose-5-phosphate isomerase (EC 5.3.1.6). Genes: rpiA (E1181_25360, A0A4R4VFK5)
  aldehydo-D-ribose 5-phosphate = D-ribulose 5-phosphate [RHEA:14657]

Sub-pathway: D-glyceraldehyde 3-phosphate and beta-D-fructose 6-phosphate from D-ribose 5-phosphate and D-xylulose 5-phosphate (non-oxidative stage)
Step 2 of 3: transaldolase (EC 2.2.1.2). Genes: tal (E1181_24055, A0A4R4VGW1), tal (E1181_26925, A0A4R4VL95)
  D-sedoheptulose 7-phosphate + D-glyceraldehyde 3-phosphate = D-erythrose 4-phosphate + beta-D-fructose 6-phosphate [RHEA:17053]

Sub-pathway: D-ribulose 5-phosphate from D-glucose 6-phosphate (oxidative stage)
Step 1 of 3: glucose-6-phosphate dehydrogenase (NADP(+)) (EC 1.1.1.49); glucose-6-phosphate dehydrogenase [NAD(P)(+)] (EC 1.1.1.363). Genes: zwf (E1181_24065, A0A4R4VIL7)
  D-glucose 6-phosphate + NADP(+) = 6-phospho-D-glucono-1,5-lactone + NADPH + H(+) [RHEA:15841]
Step 2 of 3: 6-phosphogluconolactonase (EC 3.1.1.31). Genes: pgl (E1181_24075, A0A4R4VEB1)
  6-phospho-D-glucono-1,5-lactone + H2O = 6-phospho-D-gluconate + H(+) [RHEA:12556]
Step 3 of 3: phosphogluconate dehydrogenase (NADP(+)-dependent, decarboxylating) (EC 1.1.1.44). Genes: gndA (E1181_05695, A0A4R4VZM4)
  6-phospho-D-gluconate + NADP(+) = D-ribulose 5-phosphate + CO2 + NADPH [RHEA:10116]
